# RNA biosynthesis > transcriptional regulation > transcription factor (S1Fa)

Organism: Brassica oleracea
Source: MapMan bin assignment (PLAZA 5.0)

Genes assigned to this bin (5):
- BolC1t05435H
- BolC4t25493H
- BolC5t34493H
- BolC8t50475H
- BolC6t37304H

Identifier: 15.5.31
Parent bin: RNA biosynthesis > transcriptional regulation
